One subsystem of EMBL GEMs Halolactibacillus miurensis DSM 17074, a genome-scale metabolic model of Halolactibacillus miurensis DSM 17074: 88 reactions and 12 genes.
The model file names no subsystems; reactions are grouped by the subsystem or pathway that their identifiers have in BiGG, VMH, KEGG or MetaCyc, so a group may be only a fragment of its pathway.

1. Acyl-(acyl carrier protein):phosphate acyltransferase (C12:0)
   Dodecanoyl-ACP (n-C12:0ACP) + H+ + Phosphate => Acyl carrier protein + Dodecanoly-phosphate (n-C12:0)  (cytosol)
   Genes: WP_089852989.1

2. Acyl-phosphate:glycerol-3-phosphate acyltransferase (C12:0)
   Dodecanoly-phosphate (n-C12:0) + Glycerol 3-phosphate => 1-dodecanoyl-sn-glycerol 3-phosphate + H+ + Phosphate  (cytosol)
   Genes: WP_062322482.1

3. 1-tetradecanoyl-sn-glycerol 3-phosphate O-acyltransferase (n-C12:0), EC 2.3.1.51
   1-dodecanoyl-sn-glycerol 3-phosphate + Dodecanoyl-ACP (n-C12:0ACP) => Acyl carrier protein + 1,2-didodecanoyl-sn-glycerol 3-phosphate  (cytosol)
   Genes: WP_062319294.1 or WP_089854473.1

4. CDP-diacylglycerol synthetase (n-C12:0), EC 2.7.7.41
   CTP + H+ + 1,2-didodecanoyl-sn-glycerol 3-phosphate => CDP-1,2-didodecanoylglycerol + Diphosphate  (cytosol)
   Genes: WP_089855102.1

5. Phosphatidylglycerol synthase (n-C12:0), EC 2.7.8.5
   CDP-1,2-didodecanoylglycerol + Glycerol 3-phosphate => CMP + H+ + Phosphatidylglycerophosphate (didodecanoyl, n-C12:0)  (cytosol)

6. Phosphatidylserine syntase (n-C12:0), EC 2.7.8.8
   CDP-1,2-didodecanoylglycerol + L-Serine => CMP + H+ + Phosphatidylserine (didodecanoyl, n-C12:0)  (cytosol)

7. Phosphatidylserine decarboxylase (n-C12:0), EC 4.1.1.65
   H+ + Phosphatidylserine (didodecanoyl, n-C12:0) => CO2 + Phosphatidylethanolamine (didodecanoyl, n-C12:0)  (cytosol)

8. Acyl-(acyl carrier protein):phosphate acyltransferase (C14:0)
   H+ + Myristoyl-ACP (n-C14:0ACP) + Phosphate => Acyl carrier protein + Tetradecanoyl-phosphate (n-C14:0)  (cytosol)
   Genes: WP_089852989.1

9. Acyl-phosphate:glycerol-3-phosphate acyltransferase (C14:0)
   Glycerol 3-phosphate + Tetradecanoyl-phosphate (n-C14:0) => 1-tetradecanoyl-sn-glycerol 3-phosphate + H+ + Phosphate  (cytosol)
   Genes: WP_062322482.1

10. 1-tetradecanoyl-sn-glycerol 3-phosphate O-acyltransferase (n-C14:0), EC 2.3.1.51
   1-tetradecanoyl-sn-glycerol 3-phosphate + Myristoyl-ACP (n-C14:0ACP) => Acyl carrier protein + 1,2-ditetradecanoyl-sn-glycerol 3-phosphate  (cytosol)
   Genes: WP_062319294.1 or WP_089854473.1

11. CDP-diacylglycerol synthetase (n-C14:0), EC 2.7.7.41
   CTP + H+ + 1,2-ditetradecanoyl-sn-glycerol 3-phosphate => CDP-1,2-ditetradecanoylglycerol + Diphosphate  (cytosol)
   Genes: WP_089855102.1

12. Phosphatidylserine syntase (n-C14:0)
   CDP-1,2-ditetradecanoylglycerol + L-Serine => CMP + H+ + Phosphatidylserine (ditetradecanoyl, n-C14:0)  (cytosol)

13. Phosphatidylserine decarboxylase (n-C14:0)
   H+ + Phosphatidylserine (ditetradecanoyl, n-C14:0) => CO2 + Phosphatidylethanolamine (ditetradecanoyl, n-C14:0)  (cytosol)

14. Acylphosphatase (C14:0)
   H2O + Tetradecanoyl-phosphate (n-C14:0) => 2 H+ + Phosphate + Tetradecanoate (n-C14:0)  (cytosol)
   Genes: WP_062319397.1

15. Acyl-(acyl carrier protein):phosphate acyltransferase (C14:1)
   H+ + Phosphate + Cis-tetradec-7-enoyl-[acyl-carrier protein] (n-C14:1) => Acyl carrier protein + Tetradecanoyl-phosphate (n-C14:1)  (cytosol)
   Genes: WP_089852989.1

16. Acyl-phosphate:glycerol-3-phosphate acyltransferase (C14:1)
   Glycerol 3-phosphate + Tetradecanoyl-phosphate (n-C14:1) => 1-tetradec-7-enoyl-sn-glycerol 3-phosphate + H+ + Phosphate  (cytosol)
   Genes: WP_062322482.1

17. 1-tetradec-7-enoyl-sn-glycerol 3-phosphate O-acyltransferase (n-C14:1), EC 2.3.1.51
   1-tetradec-7-enoyl-sn-glycerol 3-phosphate + Cis-tetradec-7-enoyl-[acyl-carrier protein] (n-C14:1) => Acyl carrier protein + 1,2-ditetradec-7-enoyl-sn-glycerol 3-phosphate  (cytosol)
   Genes: WP_062319294.1

18. Acyl-(acyl carrier protein):phosphate acyltransferase (C16:0)
   H+ + Palmitoyl-ACP (n-C16:0ACP) + Phosphate => Acyl carrier protein + Hexadecanoyl-phosphate (n-C16:0)  (cytosol)
   Genes: WP_089852989.1

19. Acyl-phosphate:glycerol-3-phosphate acyltransferase (C16:0)
   Glycerol 3-phosphate + Hexadecanoyl-phosphate (n-C16:0) => 1-hexadecanoyl-sn-glycerol 3-phosphate + H+ + Phosphate  (cytosol)
   Genes: WP_062322482.1

20. 1-hexadecanoyl-sn-glycerol 3-phosphate O-acyltransferase (n-C16:0), EC 2.3.1.51
   1-hexadecanoyl-sn-glycerol 3-phosphate + Palmitoyl-ACP (n-C16:0ACP) => Acyl carrier protein + 1,2-dihexadecanoyl-sn-glycerol 3-phosphate  (cytosol)
   Genes: WP_062319294.1 or WP_089854473.1

21. CDP-diacylglycerol synthetase (n-C16:0), EC 2.7.7.41
   CTP + H+ + 1,2-dihexadecanoyl-sn-glycerol 3-phosphate => CDP-1,2-dihexadecanoylglycerol + Diphosphate  (cytosol)
   Genes: WP_089855102.1

22. Phosphatidylserine syntase (n-C16:0), EC 2.7.8.8
   CDP-1,2-dihexadecanoylglycerol + L-Serine => CMP + H+ + Phosphatidylserine (dihexadecanoyl, n-C16:0)  (cytosol)

23. Phosphatidylserine decarboxylase (n-C16:0), EC 4.1.1.65
   H+ + Phosphatidylserine (dihexadecanoyl, n-C16:0) => CO2 + Phosphatidylethanolamine (dihexadecanoyl, n-C16:0)  (cytosol)

24. Acylphosphatase (C16:0)
   H2O + Hexadecanoyl-phosphate (n-C16:0) => 2 H+ + Hexadecanoate (n-C16:0) + Phosphate  (cytosol)
   Genes: WP_062319397.1

25. Acyl-(acyl carrier protein):phosphate acyltransferase (C16:1)
   H+ + Cis-hexadec-9-enoyl-[acyl-carrier protein] (n-C16:1) + Phosphate => Acyl carrier protein + Hexadecanoyl-phosphate (n-C16:1)  (cytosol)
   Genes: WP_089852989.1

26. Acyl-phosphate:glycerol-3-phosphate acyltransferase (C16:1)
   Glycerol 3-phosphate + Hexadecanoyl-phosphate (n-C16:1) => 1-hexadec-9-enoyl-sn-glycerol 3-phosphate + H+ + Phosphate  (cytosol)
   Genes: WP_062322482.1

27. 1-hexadec-7-enoyl-sn-glycerol 3-phosphate O-acyltransferase (n-C16:1), EC 2.3.1.51
   1-hexadec-9-enoyl-sn-glycerol 3-phosphate + Cis-hexadec-9-enoyl-[acyl-carrier protein] (n-C16:1) => Acyl carrier protein + 1,2-dihexadec-9-enoyl-sn-glycerol 3-phosphate  (cytosol)
   Genes: WP_062319294.1 or WP_089854473.1

28. Acylphosphatase (C16:1)
   H2O + Hexadecanoyl-phosphate (n-C16:1) => 2 H+ + Hexadecenoate (n-C16:1) + Phosphate  (cytosol)
   Genes: WP_062319397.1

29. Acyl-(acyl carrier protein):phosphate acyltransferase (C18:0)
   H+ + Octadecanoyl-ACP (n-C18:0ACP) + Phosphate => Acyl carrier protein + Octadecanoyl-phosphate (n-C18:0)  (cytosol)
   Genes: WP_089852989.1

30. Acyl-phosphate:glycerol-3-phosphate acyltransferase (C18:0)
   Glycerol 3-phosphate + Octadecanoyl-phosphate (n-C18:0) => 1-octadecanoyl-sn-glycerol 3-phosphate + H+ + Phosphate  (cytosol)
   Genes: WP_062322482.1

31. 1-octadecanoyl-sn-glycerol 3-phosphate O-acyltransferase (n-C18:0), EC 2.3.1.51
   1-octadecanoyl-sn-glycerol 3-phosphate + Octadecanoyl-ACP (n-C18:0ACP) => Acyl carrier protein + 1,2-dioctadecanoyl-sn-glycerol 3-phosphate  (cytosol)
   Genes: WP_062319294.1 or WP_089854473.1

32. CDP-diacylglycerol synthetase (n-C18:0), EC 2.7.7.41
   CTP + H+ + 1,2-dioctadecanoyl-sn-glycerol 3-phosphate => CDP-1,2-dioctadecanoylglycerol + Diphosphate  (cytosol)
   Genes: WP_089855102.1

33. Phosphatidylserine syntase (n-C18:0), EC 2.7.8.8
   CDP-1,2-dioctadecanoylglycerol + L-Serine => CMP + H+ + Phosphatidylserine (dioctadecanoyl, n-C18:0)  (cytosol)

34. Phosphatidylserine decarboxylase (n-C18:0), EC 4.1.1.65
   H+ + Phosphatidylserine (dioctadecanoyl, n-C18:0) => CO2 + Phosphatidylethanolamine (dioctadecanoyl, n-C18:0)  (cytosol)

35. Acylphosphatase (C18:0)
   H2O + Octadecanoyl-phosphate (n-C18:0) => 2 H+ + Octadecanoate (n-C18:0) + Phosphate  (cytosol)
   Genes: WP_062319397.1

36. Acyl-(acyl carrier protein):phosphate acyltransferase (C18:1)
   H+ + Cis-octadec-11-enoyl-[acyl-carrier protein] (n-C18:1) + Phosphate => Acyl carrier protein + Octadecanoyl-phosphate (n-C18:1)  (cytosol)
   Genes: WP_089852989.1

37. Acyl-phosphate:glycerol-3-phosphate acyltransferase (C18:1)
   Glycerol 3-phosphate + Octadecanoyl-phosphate (n-C18:1) => 1-octadec-11-enoyl-sn-glycerol 3-phosphate + H+ + Phosphate  (cytosol)
   Genes: WP_062322482.1

38. 1-octadec-7-enoyl-sn-glycerol 3-phosphate O-acyltransferase (n-C18:1), EC 2.3.1.51
   1-octadec-11-enoyl-sn-glycerol 3-phosphate + Cis-octadec-11-enoyl-[acyl-carrier protein] (n-C18:1) => Acyl carrier protein + 1,2-dioctadec-11-enoyl-sn-glycerol 3-phosphate  (cytosol)
   Genes: WP_062319294.1 or WP_089854473.1

39. CDP-diacylglycerol synthetase (n-C18:1), EC 2.7.7.41
   CTP + H+ + 1,2-dioctadec-11-enoyl-sn-glycerol 3-phosphate => CDP-1,2-dioctadec-11-enoylglycerol + Diphosphate  (cytosol)
   Genes: WP_089855102.1

40. Phosphatidylglycerol synthase (n-C18:1), EC 2.7.8.5
   CDP-1,2-dioctadec-11-enoylglycerol + Glycerol 3-phosphate => CMP + H+ + Phosphatidylglycerophosphate (dioctadec-11-enoyl, n-C18:1)  (cytosol)

41. Phosphatidylserine syntase (n-C18:1), EC 2.7.8.8
   CDP-1,2-dioctadec-11-enoylglycerol + L-Serine => CMP + H+ + Phosphatidylserine (dioctadec-11-enoyl, n-C18:1)  (cytosol)

42. Phosphatidylserine decarboxylase (n-C18:1), EC 4.1.1.65
   H+ + Phosphatidylserine (dioctadec-11-enoyl, n-C18:1) => CO2 + Phosphatidylethanolamine (dioctadec-11-enoyl, n-C18:1)  (cytosol)

43. Acylphosphatase (C18:1)
   H2O + Octadecanoyl-phosphate (n-C18:1) => 2 H+ + Octadecenoate (n-C18:1) + Phosphate  (cytosol)
   Genes: WP_062319397.1

44. Aldose reductase (acetol)
   Acetol + H+ + NADH => (R)-Propane-1,2-diol + NAD+  (cytosol)
   Genes: WP_089853775.1

45. Diacylglycerol kinase (n-C12:0)
   1,2-Diacyl-sn-glycerol (didodecanoyl, n-C12:0) + ATP => ADP + H+ + 1,2-didodecanoyl-sn-glycerol 3-phosphate  (cytosol)
   Genes: WP_089852827.1

46. Diacylglycerol kinase (n-C14:0)
   1,2-Diacyl-sn-glycerol (ditetradecanoyl, n-C14:0) + ATP => ADP + H+ + 1,2-ditetradecanoyl-sn-glycerol 3-phosphate  (cytosol)
   Genes: WP_089852827.1

47. Diacylglycerol kinase (n-C16:1)
   1,2-Diacyl-sn-glycerol (dihexadec-9-enoyl, n-C16:1) + ATP => ADP + H+ + 1,2-dihexadec-9-enoyl-sn-glycerol 3-phosphate  (cytosol)
   Genes: WP_089852827.1

48. Diacylglycerol kinase (n-C18:0)
   1,2-Diacyl-sn-glycerol (dioctadecanoyl, n-C18:0) + ATP => ADP + H+ + 1,2-dioctadecanoyl-sn-glycerol 3-phosphate  (cytosol)
   Genes: WP_089852827.1

49. Diacylglycerol kinase (n-C18:1)
   1,2-Diacyl-sn-glycerol (dioctadec-11-enoyl, n-C18:1) + ATP => ADP + H+ + 1,2-dioctadec-11-enoyl-sn-glycerol 3-phosphate  (cytosol)
   Genes: WP_089852827.1

50. Lysophospholipase L2 (2-acylglycerophosphotidate, n-C14:0), EC 3.1.1.5
   2-tetradecanoyl-sn-glycerol 3-phosphate + H2O => Glycerol 3-phosphate + 2 H+ + Tetradecanoate (n-C14:0)  (cytosol)

51. Glycerol-3-phosphate acyltransferase (C12:0), EC 2.3.1.15
   Dodecanoyl-ACP (n-C12:0ACP) + Glycerol 3-phosphate => 1-dodecanoyl-sn-glycerol 3-phosphate + Acyl carrier protein  (cytosol)
   Genes: WP_089852989.1

52. Glycerol-3-phosphate acyltransferase (C14:0), EC 2.3.1.15
   Glycerol 3-phosphate + Myristoyl-ACP (n-C14:0ACP) => 1-tetradecanoyl-sn-glycerol 3-phosphate + Acyl carrier protein  (cytosol)
   Genes: WP_089852989.1

53. Glycerol-3-phosphate acyltransferase (C16:0), EC 2.3.1.15
   Glycerol 3-phosphate + Palmitoyl-ACP (n-C16:0ACP) => 1-hexadecanoyl-sn-glycerol 3-phosphate + Acyl carrier protein  (cytosol)
   Genes: WP_089852989.1

54. Glycerol-3-phosphate acyltransferase (C16:1), EC 2.3.1.15
   Glycerol 3-phosphate + Cis-hexadec-9-enoyl-[acyl-carrier protein] (n-C16:1) => 1-hexadec-9-enoyl-sn-glycerol 3-phosphate + Acyl carrier protein  (cytosol)
   Genes: WP_089852989.1

55. Glycerol-3-phosphate acyltransferase (C18:0), EC 2.3.1.15
   Glycerol 3-phosphate + Octadecanoyl-ACP (n-C18:0ACP) => 1-octadecanoyl-sn-glycerol 3-phosphate + Acyl carrier protein  (cytosol)
   Genes: WP_089852989.1

56. Glycerol-3-phosphate acyltransferase (C18:1), EC 2.3.1.15
   Glycerol 3-phosphate + Cis-octadec-11-enoyl-[acyl-carrier protein] (n-C18:1) => 1-octadec-11-enoyl-sn-glycerol 3-phosphate + Acyl carrier protein  (cytosol)
   Genes: WP_089852989.1

57. Glycerol-3-phosphate dehydrogenase (NAD), EC 1.1.1.94
   Glycerol 3-phosphate + NAD+ <=> Dihydroxyacetone phosphate + H+ + NADH  (cytosol)
   Genes: WP_062319301.1

58. Glycerol 3 phosphate dehydrogenase  menaquinone 7
   Glycerol 3-phosphate + Menaquinone 7 => Dihydroxyacetone phosphate + Menaquinol 7  (cytosol)
   Genes: WP_062322360.1

59. Lysophospholipase L2 (2-acylglycerophosphotidate, n-C14:1), EC 3.1.1.5
   2-tetradec-7-enoyl-sn-glycerol 3-phosphate + H2O => Glycerol 3-phosphate + 2 H+ + Tetradecenoate (n-C14:1)  (cytosol)

60. Lysophospholipase L2 (2-acylglycerophosphotidate, n-C16:0), EC 3.1.1.5
   2-hexadecanoyl-sn-glycerol 3-phosphate + H2O => Glycerol 3-phosphate + 2 H+ + Hexadecanoate (n-C16:0)  (cytosol)

61. Lysophospholipase L2 (2-acylglycerophosphotidate, n-C16:1)
   2-hexadec-9-enoyl-sn-glycerol 3-phosphate + H2O => Glycerol 3-phosphate + 2 H+ + Hexadecenoate (n-C16:1)  (cytosol)

62. Lysophospholipase L2 (2-acylglycerophosphoethanolamine, n-C12:0)
   2-Acyl-sn-glycero-3-phosphoethanolamine (n-C12:0) + H2O => Dodecanoate (n-C12:0) + Sn-Glycero-3-phosphoethanolamine + H+  (cytosol)

63. Glycerophosphodiester phosphodiesterase (Glycerophosphoethanolamine), EC 3.1.4.46
   Sn-Glycero-3-phosphoethanolamine + H2O => Ethanolamine + Glycerol 3-phosphate + H+  (cytosol)
   Genes: WP_082394358.1

64. Lysophospholipase L2 (2-acylglycerophosphoethanolamine, n-C14:0)
   2-Acyl-sn-glycero-3-phosphoethanolamine (n-C14:0) + H2O => Sn-Glycero-3-phosphoethanolamine + H+ + Tetradecanoate (n-C14:0)  (cytosol)

65. Lysophospholipase L2 (2-acylglycerophosphoethanolamine, n-C16:0), EC 3.1.1.5
   2-Acyl-sn-glycero-3-phosphoethanolamine (n-C16:0) + H2O => Sn-Glycero-3-phosphoethanolamine + H+ + Hexadecanoate (n-C16:0)  (cytosol)
   Genes: WP_089853781.1

66. Lysophospholipase L2 (2-acylglycerophosphoethanolamine, n-C18:0), EC 3.1.1.5
   2-Acyl-sn-glycero-3-phosphoethanolamine (n-C18:0) + H2O => Sn-Glycero-3-phosphoethanolamine + H+ + Octadecanoate (n-C18:0)  (cytosol)
   Genes: WP_089853781.1

67. Lysophospholipase L2 (2-acylglycerophosphoethanolamine, n-C18:1)
   2-Acyl-sn-glycero-3-phosphoethanolamine (n-C18:1) + H2O => Sn-Glycero-3-phosphoethanolamine + H+ + Octadecenoate (n-C18:1)  (cytosol)

68. Lysophospholipase L2 (2-acylglycerophosphoglycerol, n-C12:0)
   2-Acyl-sn-glycero-3-phosphoglycerol (n-C12:0) + H2O => Dodecanoate (n-C12:0) + Glycerophosphoglycerol + H+  (cytosol)

69. Glycerophosphodiester phosphodiesterase (Glycerophosphoglycerol), EC 3.1.4.46
   Glycerophosphoglycerol + H2O => Glycerol + Glycerol 3-phosphate + H+  (cytosol)
   Genes: WP_082394358.1

70. Lysophospholipase L2 (2-acylglycerophosphoglycerol, n-C18:1)
   2-Acyl-sn-glycero-3-phosphoglycerol (n-C18:1) + H2O => Glycerophosphoglycerol + H+ + Octadecenoate (n-C18:1)  (cytosol)

71. Phosphatidate phosphatase (periplasmic, n-C12:0)
   H2O + 1,2-didodecanoyl-sn-glycerol 3-phosphate => 1,2-Diacyl-sn-glycerol (didodecanoyl, n-C12:0) + Phosphate  (periplasm)

72. Phosphatidate phosphatase (periplasmic, n-C14:0)
   H2O + 1,2-ditetradecanoyl-sn-glycerol 3-phosphate => 1,2-Diacyl-sn-glycerol (ditetradecanoyl, n-C14:0) + Phosphate  (periplasm)

73. Phosphatidate phosphatase (periplasmic, n-C16:1)
   H2O + 1,2-dihexadec-9-enoyl-sn-glycerol 3-phosphate => 1,2-Diacyl-sn-glycerol (dihexadec-9-enoyl, n-C16:1) + Phosphate  (periplasm)

74. Phosphatidate phosphatase (periplasmic, n-C18:0)
   H2O + 1,2-dioctadecanoyl-sn-glycerol 3-phosphate => 1,2-Diacyl-sn-glycerol (dioctadecanoyl, n-C18:0) + Phosphate  (periplasm)

75. Phosphatidate phosphatase (periplasmic, n-C18:1)
   H2O + 1,2-dioctadec-11-enoyl-sn-glycerol 3-phosphate => 1,2-Diacyl-sn-glycerol (dioctadec-11-enoyl, n-C18:1) + Phosphate  (periplasm)

76. Phosphatidylglycerol phosphate phosphatase (periplasm, n-C14:0), EC 3.1.3.27
   H2O + Phosphatidylglycerophosphate (didodecanoyl, n-C12:0) => Phosphatidylglycerol (didodecanoyl, n-C12:0) + Phosphate  (periplasm)

77. Phospholipase A1 (phosphatidylglycerol, n-C12:0) (periplasm)
   H2O + Phosphatidylglycerol (didodecanoyl, n-C12:0) => 2-Acyl-sn-glycero-3-phosphoglycerol (n-C12:0) + Dodecanoate (n-C12:0) + H+  (periplasm)

78. Phosphatidylglycerol phosphate phosphatase (periplasm, n-C18:1), EC 3.1.3.27
   H2O + Phosphatidylglycerophosphate (dioctadec-11-enoyl, n-C18:1) => Phosphatidylglycerol (dioctadec-11-enoyl, n-C18:1) + Phosphate  (periplasm)

79. Phospholipase A1 (phosphatidylglycerol, n-C18:1) (periplasm)
   H2O + Phosphatidylglycerol (dioctadec-11-enoyl, n-C18:1) => 2-Acyl-sn-glycero-3-phosphoglycerol (n-C18:1) + H+ + Octadecenoate (n-C18:1)  (periplasm)

80. Phospholipase A1 (phosphatidate, n-C14:0) (periplasm), EC 3.1.1.32
   H2O + 1,2-ditetradecanoyl-sn-glycerol 3-phosphate => 2-tetradecanoyl-sn-glycerol 3-phosphate + Tetradecanoate (n-C14:0)  (periplasm)

81. Phospholipase A1 (phosphatidate, n-C14:1) (periplasm), EC 3.1.1.32
   H2O + 1,2-ditetradec-7-enoyl-sn-glycerol 3-phosphate => 2-tetradec-7-enoyl-sn-glycerol 3-phosphate + Tetradecenoate (n-C14:1)  (periplasm)

82. Phospholipase A1 (phosphatidate, n-C16:0) (periplasm), EC 3.1.1.32
   H2O + 1,2-dihexadecanoyl-sn-glycerol 3-phosphate => 2-hexadecanoyl-sn-glycerol 3-phosphate + Hexadecanoate (n-C16:0)  (periplasm)

83. Phospholipase A1 (phosphatidate, n-C16:1) (periplasm)
   H2O + 1,2-dihexadec-9-enoyl-sn-glycerol 3-phosphate => 2-hexadec-9-enoyl-sn-glycerol 3-phosphate + Hexadecenoate (n-C16:1)  (periplasm)

84. Phospholipase A1 (phosphatidylethanolamine, n-C12:0) (periplasm)
   H2O + Phosphatidylethanolamine (didodecanoyl, n-C12:0) => 2-Acyl-sn-glycero-3-phosphoethanolamine (n-C12:0) + Dodecanoate (n-C12:0) + H+  (periplasm)

85. Phospholipase A1 (phosphatidylethanolamine, n-C14:0) (periplasm)
   H2O + Phosphatidylethanolamine (ditetradecanoyl, n-C14:0) => 2-Acyl-sn-glycero-3-phosphoethanolamine (n-C14:0) + H+ + Tetradecanoate (n-C14:0)  (periplasm)

86. Phospholipase A1 (phosphatidylethanolamine, n-C16:0) (periplasm), EC 3.1.1.32
   H2O + Phosphatidylethanolamine (dihexadecanoyl, n-C16:0) => 2-Acyl-sn-glycero-3-phosphoethanolamine (n-C16:0) + H+ + Hexadecanoate (n-C16:0)  (periplasm)

87. Phospholipase A1 (phosphatidylethanolamine, n-C18:0) (periplasm), EC 3.1.1.32
   H2O + Phosphatidylethanolamine (dioctadecanoyl, n-C18:0) => 2-Acyl-sn-glycero-3-phosphoethanolamine (n-C18:0) + H+ + Octadecanoate (n-C18:0)  (periplasm)

88. Phospholipase A1 (phosphatidylethanolamine, n-C18:1) (periplasm)
   H2O + Phosphatidylethanolamine (dioctadec-11-enoyl, n-C18:1) => 2-Acyl-sn-glycero-3-phosphoethanolamine (n-C18:1) + H+ + Octadecenoate (n-C18:1)  (periplasm)

Subsystem: Glycerophospholipid metabolism